HTN1: predicted functional interactions
Reactome functional interaction network. Organism: Homo sapiens.

HTN1 has a predicted functional interaction (classifier score) with HTN3 (0.91).